Acetyl-CoA biosynthesis in Borborobacter arsenicus

Class: Metabolic intermediate biosynthesis. Proteins placed by automatic annotation (unreviewed entries).

Sub-pathway: acetyl-CoA from acetate
Step 1 of 2: acetate kinase (EC 2.7.2.1). Genes: ackA (EET67_21580, A0A432V0N8)
  acetate + ATP = acetyl phosphate + ADP [RHEA:11352]
